Vitamin B6 metabolism in Eubacterium cellulosolvens 6
Subsystem of AGORA2 Eubacterium cellulosolvens 6, a genome-scale metabolic model of Eubacterium cellulosolvens 6, version 2.01. It holds 7 reactions and 6 genes.

reaction | equation | compartment | EC | gene rule | PMID
E4PD: Erythrose 4-phosphate dehydrogenase | D-Erythrose 4-phosphate + Water + Nicotinamide adenine dinucleotide ⇌ 4-Phospho-D-erythronate + 2 proton + Nicotinamide adenine dinucleotide - reduced | cytosol | 1.2.1.72 | 633697.3.1878.peg | -
PERD: Erythronate 4-phosphate (4per) dehydrogenase | 4-Phospho-D-erythronate + Nicotinamide adenine dinucleotide ⇌ proton + Nicotinamide adenine dinucleotide - reduced + 2-Oxo-3-hydroxy-4-phosphobutanoate | cytosol | 1.1.1.290 | 633697.3.244_4.peg or 633697.3.735_4.peg | -
OHPBAT: O-Phospho-4-hydroxy-L-threonine:2-oxoglutarate aminotransferase | L-glutamate + 2-Oxo-3-hydroxy-4-phosphobutanoate ⇌ 2-Oxoglutarate + O-Phospho-4-hydroxy-L-threonine | cytosol | 2.6.1.52 | 633697.3.243.peg | -
4HTHRS: 4-Hydroxy-L-threonine synthase | Water + O-Phospho-4-hydroxy-L-threonine → 4-Hydroxy-L-threonine + hydrogenphosphate | cytosol | 4.2.3.1 | g.2673.peg.2487 | -
PYDAMK: Pyridoxamine Kinase | ATP + Pyridoxamine → ADP + proton + Pyridoxamine 5-phosphate | cytosol | 2.7.1.35 | g.2673.peg.2116 | -
PYDXK: Pyridoxal Kinase | ATP + Pyridoxal → ADP + proton + Pyridoxal 5-phosphate | cytosol | 2.7.1.35 | g.2673.peg.2116 | -
PYDXNK: Pyridoxine Kinase | ATP + Pyridoxine → ADP + proton + Pyridoxine 5-phosphate | cytosol | 2.7.1.35 | g.2673.peg.2116 | -

Genes: g.2673.peg.2487, 633697.3.1878.peg, 633697.3.243.peg, 633697.3.244_4.peg, 633697.3.735_4.peg, g.2673.peg.2116